Organism: Gulosibacter chungangensis. Proteins placed by automatic annotation (unreviewed entries).

Sub-pathway: UDP-N-acetyl-alpha-D-glucosamine from N-acetyl-alpha-D-glucosamine 1-phosphate
Step 1 of 1: UDP-N-acetylglucosamine diphosphorylase (EC 2.7.7.23); glucosamine-1-phosphate N-acetyltransferase (EC 2.3.1.157). Genes: glmU (F8O05_08455, A0A7J5BCF1)
  N-acetyl-alpha-D-glucosamine 1-phosphate + UTP + H(+) = UDP-N-acetyl-alpha-D-glucosamine + diphosphate [RHEA:13509]
  alpha-D-glucosamine 1-phosphate + acetyl-CoA = N-acetyl-alpha-D-glucosamine 1-phosphate + CoA + H(+) [RHEA:13725]

Pathway: UDP-N-acetyl-alpha-D-glucosamine biosynthesis (nucleotide-sugar biosynthesis) in Gulosibacter chungangensis.
